Phospholipid metabolism in Methanococcoides vulcani

Class: Lipid metabolism. Proteins placed by automatic annotation (unreviewed entries).

Member: archaetidylinositol phosphate synthase (EC 2.7.8.39). Genes: SAMN04488587_2312 (A0A1I0BRF0)
  CDP-2,3-bis-O-(phytanyl)-sn-glycerol + 1D-myo-inositol 3-phosphate = saturated 1-archaetidyl-1D-myo-inositol 3-phosphate + CMP + H(+) [RHEA:36823]
